# Styrene degradation - Deinococcus geothermalis
KEGG pathway dge00643
Organism: Deinococcus geothermalis (Prokaryotes > Bacteria > Deinococcota > Deinococcus)
Genes are placed on KEGG's reference pathway by orthology. The organism may not use every step.
Class: Metabolism > Xenobiotics biodegradation and metabolism

[Reactions]
* Acrylamide => Acrylic acid. Acrylic acid + Ammonia <=> Acrylamide + H2O (R05551, EC 3.5.1.4). Catalysed by amidase: Dgeo_1333.
* 3-Vinylcatechol => 2-Hydroxy-6-oxoocta-2,4,7-trienoate. 3-Vinylcatechol + Oxygen <=> 2-Hydroxy-6-oxoocta-2,4,7-trienoate (R05404, EC 1.13.11.2). Catalysed by catechol 2,3-dioxygenase: Dgeo_0454.
* 2-Phenylacetamide => Phenylacetic acid. 2-Phenylacetamide + H2O <=> Phenylacetic acid + Ammonia (R02540, EC 3.5.1.4). Catalysed by amidase: Dgeo_1333.
